5-phospho-alpha-D-ribose 1-diphosphate biosynthesis in Candidatus Pelagibacter giovannonii

Class: Metabolic intermediate biosynthesis. Proteins placed by automatic annotation (unreviewed entries).

Sub-pathway: 5-phospho-alpha-D-ribose 1-diphosphate from D-ribose 5-phosphate (route I)
Step 1 of 1: ribose-phosphate diphosphokinase (EC 2.7.6.1). Genes: prs (E5R92_05825, A0A6H1Q5C8)
  D-ribose 5-phosphate + ATP = 5-phospho-alpha-D-ribose 1-diphosphate + AMP + H(+) [RHEA:15609]
